Biosynthesis of unsaturated fatty acids - Methylophaga frappieri
KEGG pathway mec01040
Organism: Methylophaga frappieri (Prokaryotes > Bacteria > other Gammaproteobacteria > Methylophaga)
The steps and any description are KEGG's general ones. This genome's genes are matched to them by orthology.
Only part of this genome's gene assignments is listed here.
Class: Metabolism > Lipid metabolism

Reactions:
* Palmitoyl-CoA => Hexadecanoic acid. Palmitoyl-CoA + H2O <=> CoA + Hexadecanoic acid (R01274, EC 3.1.2.2, 3.1.2.-). Catalysed by acyl-CoA thioesterase I: Q7C_2546, Q7C_2691.
* Stearoyl-CoA => Oleoyl-CoA. Stearoyl-CoA + 2 Ferrocytochrome b5 + Oxygen + 2 H+ <=> Oleoyl-CoA + 2 Ferricytochrome b5 + 2 H2O (R02222, EC 1.14.19.1). Catalysed by stearoyl-CoA desaturase (Delta-9 desaturase): Q7C_338.
* Palmitoyl-CoA => Palmitoleoyl-CoA. Palmitoyl-CoA + 2 Ferrocytochrome b5 + Oxygen + 2 H+ <=> Palmitoleoyl-CoA + 2 Ferricytochrome b5 + 2 H2O (R12173, EC 1.14.19.1). Catalysed by stearoyl-CoA desaturase (Delta-9 desaturase): Q7C_338.
